Organism: Tenacibaculum todarodis. Proteins placed by automatic annotation (unreviewed entries).

Sub-pathway: L-lysine from L-alpha-aminoadipate (fungal route)
Step 3 of 3: saccharopine dehydrogenase (NAD(+), L-lysine-forming) (EC 1.5.1.7). Genes: LPB136_00080 (A0A1L3JFF3)
  L-saccharopine + NAD(+) + H2O = L-lysine + 2-oxoglutarate + NADH + H(+) [RHEA:12440]

Pathway: L-lysine biosynthesis via AAA pathway (amino-acid biosynthesis) in Tenacibaculum todarodis.
